Alternate Carbon Metabolism in Flavisolibacter ginsengisoli DSM 18119
Subsystem of EMBL GEMs Flavisolibacter ginsengisoli DSM 18119, a genome-scale metabolic model of Flavisolibacter ginsengisoli DSM 18119. It holds 88 reactions and 78 genes.
The model file names no subsystems; reactions are grouped by the subsystem or pathway that their identifiers have in BiGG, VMH, KEGG or MetaCyc, so a group may be only a fragment of its pathway.

reaction | equation | compartment | EC | gene rule | PMID
Arabinose-5-phosphate isomerase | D-Ribulose 5-phosphate <-> D-Arabinose 5-phosphate | cytosol | 5.3.1.13 | WP_072836061.1 | -
Alpha-amylase | 1,4-alpha-D-glucan -> Maltohexaose | cytosol | - | WP_072835129.1 | -
Amylomaltase (maltohexaose) | Maltose + Maltohexaose -> D-Glucose + Maltoheptaose | cytosol | 2.4.1.25 | WP_072834794.1 | -
Maltodextrin glucosidase (maltoheptaose) | H2O + Maltoheptaose -> D-Glucose + Maltohexaose | cytosol | 3.2.1.20 | WP_072834597.1 or WP_072835337.1 or WP_084080244.1 | -
Maltodextrin glucosidase (maltohexaose) | H2O + Maltohexaose -> D-Glucose + Maltopentaose | cytosol | 3.2.1.20 | WP_072834597.1 or WP_072835337.1 or WP_084080244.1 | -
Amylomaltase (maltopentaose) | Maltose + Maltopentaose -> D-Glucose + Maltohexaose | cytosol | 2.4.1.25 | WP_072834794.1 | -
Maltooligosyltrehalose synthase (maltohexaose) | Maltohexaose -> Maltotetraosyltrehalose | cytosol | - | - | -
Maltooligosyltrehalose trehalohydrolase (maltotetraosyltrehalose) | H2O + Maltotetraosyltrehalose -> Maltotetraose + Trehalose | cytosol | - | WP_072834927.1 | -
Amylomaltase (maltotetraose) | Maltose + Maltotetraose -> D-Glucose + Maltopentaose | cytosol | 2.4.1.25 | WP_072834794.1 | -
Maltodextrin glucosidase (maltopentaose) | H2O + Maltopentaose -> D-Glucose + Maltotetraose | cytosol | 3.2.1.74 | WP_072834597.1 or WP_072835337.1 or WP_084080244.1 | -
Maltodextrin glucosidase (maltotetraose) | H2O + Maltotetraose -> D-Glucose + Maltotriose | cytosol | - | WP_072834597.1 or WP_072835337.1 or WP_084080244.1 | -
Amylomaltase (maltotriose) | Maltose + Maltotriose -> D-Glucose + Maltotetraose | cytosol | 2.4.1.25 | WP_072834794.1 | -
Maltooligosyltrehalose synthase (maltotetraose) | Maltotetraose -> Maltosyltrehalose | cytosol | - | - | -
Maltooligosyltrehalose trehalohydrolase (maltosyltrehalose) | H2O + Maltosyltrehalose -> Maltose + Trehalose | cytosol | - | WP_072834927.1 | -
Maltose trehalose isomerase | Trehalose <-> Maltose | cytosol | 5.4.99.16 | WP_072833234.1 | -
Maltodextrin glucosidase (maltotriose) | H2O + Maltotriose -> D-Glucose + Maltose | cytosol | 3.2.1.20 | WP_072834597.1 or WP_072835337.1 or WP_084080244.1 | -
Maltooligosyltrehalose synthase (maltopentaose) | Maltopentaose -> Maltotriosyltrehalose | cytosol | - | - | -
Maltooligosyltrehalose trehalohydrolase (maltotriosyltrehalose) | H2O + Maltotriosyltrehalose -> Maltotriose + Trehalose | cytosol | - | WP_072834927.1 | -
Maltooligosyltrehalose synthase (maltoheptaose) | Maltoheptaose -> Maltopentaosyltrehalose | cytosol | - | - | -
Maltooligosyltrehalose trehalohydrolase (maltopentaosyltrehalose) | H2O + Maltopentaosyltrehalose -> Maltopentaose + Trehalose | cytosol | - | WP_072834927.1 | -
N-acetylmuramate 6-phosphate hydrolase | N-acetylmuramate 6-phosphate + H2O -> N-Acetyl-D-glucosamine 6-phosphate + D-Lactate | cytosol | 4.2.1.126 | WP_072834481.1 | -
N-acetylglucosamine-6-phosphate deacetylase | N-Acetyl-D-glucosamine 6-phosphate + H2O -> Acetate + D-Glucosamine 6-phosphate | cytosol | 3.5.1.25 | WP_072836099.1 | -
Glucosamine-6-phosphate deaminase | D-Glucosamine 6-phosphate + H2O -> D-Fructose 6-phosphate + Ammonium | cytosol | 3.5.99.6 | WP_072835936.1 | -
Mannose-6-phosphate isomerase | D-Mannose 6-phosphate <-> D-Fructose 6-phosphate | cytosol | 5.3.1.8 | WP_072834359.1 or WP_072836143.1 or WP_084079769.1 | -
N-acetylmannosamine 6-phosphate epimerase | N-Acetyl-D-mannosamine 6-phosphate <-> N-Acetyl-D-glucosamine 6-phosphate | cytosol | 5.1.3.9 | - | -
N-Acetylneuraminate lyase | N-Acetylneuraminate -> N-Acetyl-D-mannosamine + Pyruvate | cytosol | 4.1.3.3 | WP_072837183.1 | -
N-acetyl-D-mannosamine kinase | N-Acetyl-D-mannosamine + ATP -> N-Acetyl-D-mannosamine 6-phosphate + ADP + H+ | cytosol | 2.7.1.60 | - | -
Methylisocitrate lyase | Methylisocitrate <-> Pyruvate + Succinate | cytosol | 4.1.3.30 | WP_072835548.1 | -
Alcohol dehydrogenase (methanol) | Methanol + Nicotinamide adenine dinucleotide <-> Formaldehyde + H+ + Nicotinamide adenine dinucleotide - reduced | cytosol | 1.1.1.244 | WP_072834703.1 | -
Alcohol dehydrogenase (butanol) | Nicotinamide adenine dinucleotide + Butanol <-> Butanal + H+ + Nicotinamide adenine dinucleotide - reduced | cytosol | 1.1.1, 1.1.1.- | WP_072834703.1 | -
L-fucose isomerase | D Arabinose <-> D-Ribulose | cytosol | 5.3.1.3 | WP_072834528.1 | -
3,5-cyclic-nucleotide phosphodiesterase | H2O + Cyclic diguanosine monophosphate -> H+ + 5-Phosphoguanylyl(3->5)guanosine | cytosol | - | WP_072834617.1 or WP_072835277.1 or WP_072836201.1 or WP_072836367.1 or WP_084080206.1 | -
D(-)-tartrate dehydratase | D-tartrate -> H2O + Oxaloacetate | cytosol | 4.2.1.81 | WP_072835890.1 | -
2-methylcitrate synthase | H2O + Oxaloacetate + Propanoyl-CoA -> 2-Methylcitrate + Coenzyme A + H+ | cytosol | 2.3.3.5 | - | -
2-methylcitrate dehydratase | 2-Methylcitrate -> Cis-2-Methylaconitate + H2O | cytosol | 4.2.1.79 | - | -
2-methylisocitrate dehydratase | Cis-2-Methylaconitate + H2O <-> Methylisocitrate | cytosol | 4.2.1.99 | - | -
Beta-fructofuranosidase | H2O + Sucrose 6-phosphate -> D-Fructose + D-Glucose 6-phosphate | cytosol | 3.2.1.26 | - | -
Hexokinase (D-fructose:ATP) | ATP + D-Fructose -> ADP + D-Fructose 6-phosphate + H+ | cytosol | 2.7.1.4 | WP_072834172.1 or WP_072836708.1 | -
Phosphoglucomutase | D-Glucose 1-phosphate <-> D-Glucose 6-phosphate | cytosol | 5.4.2.5 | WP_072833258.1 or WP_072833477.1 or WP_072834131.1 | -
D-galactose 1-phosphatase | Alpha-D-Galactose 1-phosphate + H2O -> D-Galactose + Phosphate | periplasm | 3.1.3.94 | WP_072834599.1 | -
A-galactosidase (melibiose) | H2O + Melibiose -> D-Galactose + D-Glucose | cytosol | 3.2.1.22 | WP_072834432.1 or WP_072834597.1 or WP_072835337.1 | -
Galactokinase | ATP + D-Galactose <-> ADP + Alpha-D-Galactose 1-phosphate + H+ | cytosol | 2.7.1.6 | WP_072834982.1 | -
Galactitol-1-phosphate dehydrogenase | Galactitol 1-phosphate + Nicotinamide adenine dinucleotide <-> H+ + Nicotinamide adenine dinucleotide - reduced + D-Tagatose 6-phosphate | cytosol | 1.1.1.251, 1.1.1. | - | -
Phosphofructokinase | ATP + D-Tagatose 6-phosphate -> ADP + H+ + D-Tagatose 1,6-biphosphate | cytosol | 2.7.1.56 | WP_072835020.1 or WP_072835778.1 | -
Tagatose-bisphosphate aldolase | D-Tagatose 1,6-biphosphate <-> Dihydroxyacetone phosphate + Glyceraldehyde 3-phosphate | cytosol | 4.1.2.40 | - | -
Glycerol-3-phosphate dehydrogenase (NADP) | Glycerol 3-phosphate + Nicotinamide adenine dinucleotide phosphate <-> Dihydroxyacetone phosphate + H+ + Nicotinamide adenine dinucleotide phosphate - reduced | cytosol | 1.1.1.94 | WP_072834118.1 | -
Glycerol kinase | ATP + Glycerol -> ADP + Glycerol 3-phosphate + H+ | cytosol | 2.7.1.30 | WP_072834433.1 | -
Gluconokinase | ATP + D-Gluconate -> 6-Phospho-D-gluconate + ADP + H+ | cytosol | 2.7.1.12 | WP_072834995.1 | -
Hydroxypyruvate isomerase | Hydroxypyruvate <-> 2-Hydroxy-3-oxopropanoate | cytosol | 5.3.1.22 | WP_072835317.1 | -
Tartronate semialdehyde reductase | 2-Hydroxy-3-oxopropanoate + H+ + Nicotinamide adenine dinucleotide - reduced <-> (R)-Glycerate + Nicotinamide adenine dinucleotide | cytosol | 1.1.1.60 | - | -
Hydroxypyruvate reductase (NADH) | H+ + Hydroxypyruvate + Nicotinamide adenine dinucleotide - reduced -> (R)-Glycerate + Nicotinamide adenine dinucleotide | cytosol | 1.1.1.81 | WP_072835267.1 or WP_072836346.1 | -
Ketoinositol reductase | Myo-Inositol + Nicotinamide adenine dinucleotide phosphate <-> H+ + Nicotinamide adenine dinucleotide phosphate - reduced + 2-Inosose | cytosol | - | WP_072835998.1 | -
B-galactosidase | H2O + Lactose -> D-Galactose + D-Glucose | cytosol | 3.2.1.23 | WP_072833651.1 or WP_072835448.1 or WP_072836659.1 | -
B-galactosidase | H2O + Lactose -> D-Galactose + D-Glucose | periplasm | 3.2.1.23 | WP_072833307.1 or WP_072835448.1 | -
Lacaldehyde reductase (S-propane-1,2-diol forming) | H+ + L-Lactaldehyde + Nicotinamide adenine dinucleotide - reduced <-> (S)-Propane-1,2-diol + Nicotinamide adenine dinucleotide | cytosol | 1.1.1.77 | WP_072834703.1 or WP_072836626.1 | -
Propanediol dehydratase | (S)-Propane-1,2-diol -> H2O + Propanal | cytosol | 4.2.1.28 | - | -
Aldehyde dehydrogenase (propanal, NADP) | H2O + Nicotinamide adenine dinucleotide phosphate + Propanal -> 2 H+ + Nicotinamide adenine dinucleotide phosphate - reduced + Propionate (n-C3:0) | cytosol | - | WP_072835879.1 | -
Acetate-CoA ligase (ADP-forming) | ATP + Coenzyme A + Propionate (n-C3:0) -> ADP + Phosphate + Propanoyl-CoA | cytosol | 6.2.1.13 | WP_072837145.1 | -
Pyruvate synthase | 2-Oxobutanoate + Coenzyme A + Ferredoxin (oxidized form 4:2) <-> CO2 + H+ + Propanoyl-CoA + Ferredoxin (reduced form 4:2) | cytosol | - | WP_072833214.1 and WP_072833215.1 and WP_072833216.1 and WP_072833217.1 | -
4-methyl-2-oxopentaoate dehydrogenase (ferredoxin) | 4-Methyl-2-oxopentanoate + Coenzyme A + Ferredoxin (oxidized form 4:2) <-> CO2 + H+ + Isovaleryl-CoA + Ferredoxin (reduced form 4:2) | cytosol | - | WP_072833214.1 and WP_072833215.1 and WP_072833216.1 and WP_072833217.1 | -
3-methyl-2-oxobutanoate dehydrogenase (ferredoxin) | 3-Methyl-2-oxobutanoate + Coenzyme A + Ferredoxin (oxidized form 4:2) <-> CO2 + H+ + Isobutyryl-CoA + Ferredoxin (reduced form 4:2) | cytosol | - | WP_072833214.1 and WP_072833215.1 and WP_072833216.1 and WP_072833217.1 | -
3-methyl-2-oxopentanoate dehydrogenase (ferredoxin) | (S)-3-Methyl-2-oxopentanoate + Coenzyme A + Ferredoxin (oxidized form 4:2) <-> CO2 + H+ + 2-Methylbutanoyl-CoA + Ferredoxin (reduced form 4:2) | cytosol | - | WP_072833214.1 and WP_072833215.1 and WP_072833216.1 and WP_072833217.1 | -
Phosphate acetyltransferase | Phosphate + Propanoyl-CoA -> Coenzyme A + Propanoyl phosphate | cytosol | 2.3.1.8 | WP_072833656.1 | -
Propionate kinase | ADP + Propanoyl phosphate <-> ATP + Propionate (n-C3:0) | cytosol | 2.7.2.15 | WP_072833655.1 | -
Methylmalonyl-CoA mutase | Succinyl-CoA -> (R)-Methylmalonyl-CoA | cytosol | 5.4.99.2 | WP_072835641.1 and WP_072835855.1 | -
Methylmalonyl-CoA epimerase | (R)-Methylmalonyl-CoA <-> (S)-Methylmalonyl-CoA | cytosol | 5.1.99.1 | WP_072835586.1 | -
Methylmalonyl-CoA decarboxylase | H+ + (S)-Methylmalonyl-CoA -> CO2 + Propanoyl-CoA | cytosol | 4.1.1.9 | - | -
Ring 1,2-phenylacetyl-CoA epoxidase (NADPH) | H+ + Nicotinamide adenine dinucleotide phosphate - reduced + O2 + Phenylacetyl-CoA -> H2O + Nicotinamide adenine dinucleotide phosphate + Ring 1,2-epoxyphenylacetyl-CoA | cytosol | - | WP_072836637.1 and WP_072836639.1 and WP_072836641.1 and WP_084080218.1 and WP_084080226.1 | -
Ring 1,2-epoxyphenylacetyl-CoA isomerase (oxepin-CoA forming) | Ring 1,2-epoxyphenylacetyl-CoA <-> 2-oxepin-2(3H)-ylideneacetyl-CoA | cytosol | - | WP_072836636.1 | -
Oxepin-CoA hydrolase/ 3-oxo-5,6-dehydrosuberyl-CoA semialdehyde dehydrogenase (NADP+) | 2-oxepin-2(3H)-ylideneacetyl-CoA + 2 H2O + Nicotinamide adenine dinucleotide phosphate -> 3-oxo-5,6-dehydrosuberyl-CoA + 2 H+ + Nicotinamide adenine dinucleotide phosphate - reduced | cytosol | - | WP_072835239.1 | -
3-oxo-5,6-dehydrosuberyl-CoA thiolase | 3-oxo-5,6-dehydrosuberyl-CoA + Coenzyme A -> 2,3-dehydroadipyl-CoA + Acetyl-CoA | cytosol | 2.3.1.223 | WP_072835521.1 and WP_072836636.1 | -
2,3-dehydroadipyl-CoA hydratase | 2,3-dehydroadipyl-CoA + H2O <-> (3S)-3-Hydroxyadipyl-CoA | cytosol | 4.2.1.17 | - | -
3-hydroxyadipyl-CoA dehydrogenase (NAD+) | (3S)-3-Hydroxyadipyl-CoA + Nicotinamide adenine dinucleotide <-> H+ + Nicotinamide adenine dinucleotide - reduced + 3-Oxoadipyl-CoA | cytosol | 1.1.1.35 | WP_072834041.1 | -
Phosphoglycolate phosphatase | 2-Phosphoglycolate + H2O -> Glycolate + Phosphate | cytosol | 3.1.3.18 | WP_072836564.1 | -
Phosphomannomutase | D-Mannose 1-phosphate <-> D-Mannose 6-phosphate | cytosol | 5.4.2.8 | WP_072833832.1 or WP_072834359.1 or WP_072835790.1 | -
Mannose 6-phosphate phosphatase | H2O + D-Mannose 6-phosphate -> D-Mannose + Phosphate | cytosol | - | - | -
Hexokinase (D-mannose:ATP) | ATP + D-Mannose -> ADP + H+ + D-Mannose 6-phosphate | cytosol | 2.7.1.7 | WP_072836708.1 | -
Phosphopentomutase 2 (deoxyribose) | 2-Deoxy-D-ribose 1-phosphate <-> 2-Deoxy-D-ribose 5-phosphate | cytosol | 5.4.2.7 | - | -
Deoxyribose-phosphate aldolase | 2-Deoxy-D-ribose 5-phosphate -> Acetaldehyde + Glyceraldehyde 3-phosphate | cytosol | 4.1.2.4 | WP_072836925.1 | -
Aldehyde dehydrogenase (acetaldehyde, NAD) | Acetaldehyde + H2O + Nicotinamide adenine dinucleotide -> Acetate + 2 H+ + Nicotinamide adenine dinucleotide - reduced | cytosol | 1.2.1.5 | WP_072834663.1 or WP_072835879.1 or WP_072836626.1 | -
Aldehyde dehydrogenase (acetaldehyde, NADP) | Acetaldehyde + H2O + Nicotinamide adenine dinucleotide phosphate -> Acetate + 2 H+ + Nicotinamide adenine dinucleotide phosphate - reduced | cytosol | 1.2.1.5 | WP_072835879.1 | -
Sucrose hydrolyzing enzyme | H2O + Sucrose -> D-Fructose + D-Glucose | cytosol | 3.2.1.48 | WP_084080244.1 | -
D Tagatose 1 phosphate kinase | ATP + D-Tagatose-1-phosphate -> ADP + H+ + D-Tagatose 1,6-biphosphate | cytosol | - | WP_072835778.1 | -
Trehalose-6-phosphate hydrolase | H2O + Alpha,alpha'-Trehalose 6-phosphate -> D-Glucose 6-phosphate + D-Glucose | cytosol | 3.2.1.93 | WP_084080244.1 | -
Alpha,alpha-trehalase (periplasm) | H2O + Trehalose -> 2 D-Glucose | periplasm | 3.2.1.28 | WP_072835101.1 | -
UDPglucose 4-epimerase | UDPglucose <-> UDPgalactose | cytosol | 5.1.3.2 | WP_072833990.1 or WP_072834023.1 or WP_072834040.1 or WP_072835115.1 or WP_072836161.1 or WP_072836378.1 | -
Xylose isomerase | D-Xylose <-> D-Xylulose | cytosol | 5.3.1.5 | - | -
Xylulokinase | ATP + D-Xylulose -> ADP + H+ + D-Xylulose 5-phosphate | cytosol | 2.7.1.17 | - | -

Genes: WP_072836061.1, WP_072835129.1, WP_072837145.1, WP_072834481.1, WP_072837183.1, WP_072836099.1, WP_072834703.1, WP_072834663.1, WP_072835879.1, WP_072836626.1, WP_072834794.1, WP_072834528.1, WP_072834617.1, WP_072835277.1, WP_072836201.1, WP_072836367.1, WP_084080206.1, WP_072836925.1, WP_072835890.1, WP_072834118.1, WP_072835936.1, WP_072834599.1, WP_072834982.1, WP_072834432.1, WP_072834597.1, WP_072835337.1, WP_072834433.1, WP_072834995.1, WP_072834041.1, WP_072836708.1, WP_072834172.1, WP_072835317.1, WP_072835267.1, WP_072836346.1, WP_072835998.1, WP_072833651.1, WP_072835448.1, WP_072836659.1, WP_072833307.1, WP_072834359.1, WP_072836143.1, WP_084079769.1, WP_072835548.1, WP_084080244.1, WP_072835586.1, WP_072835641.1, WP_072835855.1, WP_072834927.1, WP_072833234.1, WP_072835239.1, WP_072835521.1, WP_072836636.1, WP_072836637.1, WP_072836639.1, WP_072836641.1, WP_084080218.1, WP_084080226.1, WP_072835020.1, WP_072835778.1, WP_072836564.1, WP_072833258.1, WP_072833477.1, WP_072834131.1, WP_072833832.1, WP_072835790.1, WP_072833214.1, WP_072833215.1, WP_072833216.1, WP_072833217.1, WP_072833655.1, WP_072833656.1, WP_072835101.1, WP_072833990.1, WP_072834023.1, WP_072834040.1, WP_072835115.1, WP_072836161.1, WP_072836378.1